Thiamine metabolism in Mycoplasma hominis ATCC 27545
Subsystem of AGORA2 Mycoplasma hominis ATCC 27545, a genome-scale metabolic model of Mycoplasma hominis ATCC 27545, version 2.01. It holds 3 reactions and 1 gene.
Reactions are grouped by the subsystem they have in other AGORA2 strains.

1. tRNA uracil 4-sulfurtransferase
   Adenylyl-[ThiS protein] + S-sulfanylcysteine-[IscS protein] + NADPH <-> AMP + HS-[IscS protein] + NADP+ + Thiocarboxy-[ThiS protein]  (cytoplasm)
   Genes: 1267000.3.335_21.peg

2. thiamine kinase, EC 2.7.1.89
   ATP + Thiamin -> ADP + H+ + Thiamin monophosphate  (cytoplasm)

3. thiamine-phosphate kinase, EC 2.7.4.16
   ATP + Thiamin monophosphate -> ADP + Thiamine diphosphate  (cytoplasm)